# Fatty acid biosynthesis - Persephonella marina
KEGG pathway pmx00061
Organism: Persephonella marina (Prokaryotes > Bacteria > Aquificota > Persephonella)
The steps and any description are KEGG's general ones. This genome's genes are matched to them by orthology.
Class: Metabolism > Lipid metabolism

## Fatty acid biosynthesis, elongation (module M00083, complete in this genome)
1) Acetyl-[acyl-carrier protein] + Malonyl-[acyl-carrier protein] => Acetoacetyl-[acp]. Acetyl-[acyl-carrier protein] + Malonyl-[acyl-carrier protein] <=> Acetoacetyl-[acp] + CO2 + Acyl-carrier protein (R04355, EC 2.3.1.179). Catalysed by 3-oxoacyl-[acyl-carrier-protein] synthase II: fabF (PERMA_0509).
2) Acetoacetyl-[acp] <=> (3R)-3-Hydroxybutanoyl-[acyl-carrier protein]. (3R)-3-Hydroxybutanoyl-[acyl-carrier protein] + NADP+ <=> Acetoacetyl-[acp] + NADPH + H+ (R04533, EC 1.1.1.100). Catalysed by 3-oxoacyl-[acyl-carrier protein] reductase: fabG (PERMA_0507), PERMA_1399.
3) (3R)-3-Hydroxybutanoyl-[acyl-carrier protein] <=> But-2-enoyl-[acyl-carrier protein]. (3R)-3-Hydroxybutanoyl-[acyl-carrier protein] <=> But-2-enoyl-[acyl-carrier protein] + H2O (R04428, EC 4.2.1.59). Catalysed by 3-hydroxyacyl-[acyl-carrier-protein] dehydratase: fabZ (PERMA_1468).
4) But-2-enoyl-[acyl-carrier protein] <=> Butyryl-[acp]. Butyryl-[acp] + NAD+ <=> But-2-enoyl-[acyl-carrier protein] + NADH + H+ (R04429, EC 1.3.1.9). Catalysed by enoyl-[acyl-carrier protein] reductase I: PERMA_1874. Alternatively: Butyryl-[acp] + NADP+ <=> But-2-enoyl-[acyl-carrier protein] + NADPH + H+ (R04430, EC 1.3.1.10). Catalysed by enoyl-[acyl-carrier protein] reductase I: PERMA_1874.
5) Butyryl-[acp] + Malonyl-[acyl-carrier protein] => 3-Oxohexanoyl-[acp]. Butyryl-[acp] + Malonyl-[acyl-carrier protein] <=> 3-Oxohexanoyl-[acp] + CO2 + Acyl-carrier protein (R04952, EC 2.3.1.179). Catalysed by 3-oxoacyl-[acyl-carrier-protein] synthase II: fabF.
6) 3-Oxohexanoyl-[acp] <=> (3R)-3-Hydroxyhexanoyl-[acyl-carrier protein]. (3R)-3-Hydroxyhexanoyl-[acyl-carrier protein] + NADP+ <=> 3-Oxohexanoyl-[acp] + NADPH + H+ (R04953, EC 1.1.1.100). Catalysed by 3-oxoacyl-[acyl-carrier protein] reductase: fabG, PERMA_1399.
7) (3R)-3-Hydroxyhexanoyl-[acyl-carrier protein] <=> trans-Hex-2-enoyl-[acp]. (3R)-3-Hydroxyhexanoyl-[acyl-carrier protein] <=> trans-Hex-2-enoyl-[acp] + H2O (R04954, EC 4.2.1.59). Catalysed by 3-hydroxyacyl-[acyl-carrier-protein] dehydratase: fabZ.
8) trans-Hex-2-enoyl-[acp] <=> Hexanoyl-[acp]. Hexanoyl-[acp] + NAD+ <=> trans-Hex-2-enoyl-[acp] + NADH + H+ (R04955, EC 1.3.1.9). Catalysed by enoyl-[acyl-carrier protein] reductase I: PERMA_1874. Alternatively: Hexanoyl-[acp] + NADP+ <=> trans-Hex-2-enoyl-[acp] + NADPH + H+ (R04956, EC 1.3.1.10). Catalysed by enoyl-[acyl-carrier protein] reductase I: PERMA_1874.
9) Hexanoyl-[acp] + Malonyl-[acyl-carrier protein] => 3-Oxooctanoyl-[acp]. Hexanoyl-[acp] + Malonyl-[acyl-carrier protein] <=> 3-Oxooctanoyl-[acp] + CO2 + Acyl-carrier protein (R04957, EC 2.3.1.179). Catalysed by 3-oxoacyl-[acyl-carrier-protein] synthase II: fabF.
10) 3-Oxooctanoyl-[acp] <=> (3R)-3-Hydroxyoctanoyl-[acyl-carrier protein]. (3R)-3-Hydroxyoctanoyl-[acyl-carrier protein] + NADP+ <=> 3-Oxooctanoyl-[acp] + NADPH + H+ (R04536, EC 1.1.1.100). Catalysed by 3-oxoacyl-[acyl-carrier protein] reductase: fabG, PERMA_1399.
11) (3R)-3-Hydroxyoctanoyl-[acyl-carrier protein] <=> trans-Oct-2-enoyl-[acp]. (3R)-3-Hydroxyoctanoyl-[acyl-carrier protein] <=> trans-Oct-2-enoyl-[acp] + H2O (R04537, EC 4.2.1.59). Catalysed by 3-hydroxyacyl-[acyl-carrier-protein] dehydratase: fabZ.
12) trans-Oct-2-enoyl-[acp] <=> Octanoyl-[acp]. Octanoyl-[acp] + NAD+ <=> trans-Oct-2-enoyl-[acp] + NADH + H+ (R04958, EC 1.3.1.9). Catalysed by enoyl-[acyl-carrier protein] reductase I: PERMA_1874. Alternatively: Octanoyl-[acp] + NADP+ <=> trans-Oct-2-enoyl-[acp] + NADPH + H+ (R04959, EC 1.3.1.10). Catalysed by enoyl-[acyl-carrier protein] reductase I: PERMA_1874.
13) Octanoyl-[acp] + Malonyl-[acyl-carrier protein] => 3-Oxodecanoyl-[acp]. Octanoyl-[acp] + Malonyl-[acyl-carrier protein] <=> 3-Oxodecanoyl-[acp] + CO2 + Acyl-carrier protein (R04960, EC 2.3.1.179). Catalysed by 3-oxoacyl-[acyl-carrier-protein] synthase II: fabF.
14) 3-Oxodecanoyl-[acp] <=> (3R)-3-Hydroxydecanoyl-[acyl-carrier protein]. (3R)-3-Hydroxydecanoyl-[acyl-carrier protein] + NADP+ <=> 3-Oxodecanoyl-[acp] + NADPH (R04534, EC 1.1.1.100). Catalysed by 3-oxoacyl-[acyl-carrier protein] reductase: fabG, PERMA_1399.
15) (3R)-3-Hydroxydecanoyl-[acyl-carrier protein] <=> trans-Dec-2-enoyl-[acp]. (3R)-3-Hydroxydecanoyl-[acyl-carrier protein] <=> trans-Dec-2-enoyl-[acp] + H2O (R04535, EC 4.2.1.59). Catalysed by 3-hydroxyacyl-[acyl-carrier-protein] dehydratase: fabZ.
16) trans-Dec-2-enoyl-[acp] <=> Decanoyl-[acp]. Decanoyl-[acp] + NAD+ <=> trans-Dec-2-enoyl-[acp] + NADH + H+ (R04961, EC 1.3.1.9). Catalysed by enoyl-[acyl-carrier protein] reductase I: PERMA_1874. Alternatively: Decanoyl-[acp] + NADP+ <=> trans-Dec-2-enoyl-[acp] + NADPH + H+ (R04962, EC 1.3.1.10). Catalysed by enoyl-[acyl-carrier protein] reductase I: PERMA_1874.
17) Decanoyl-[acp] + Malonyl-[acyl-carrier protein] => 3-Oxododecanoyl-[acp]. Decanoyl-[acp] + Malonyl-[acyl-carrier protein] <=> 3-Oxododecanoyl-[acp] + CO2 + Acyl-carrier protein (R04963, EC 2.3.1.179). Catalysed by 3-oxoacyl-[acyl-carrier-protein] synthase II: fabF.
18) 3-Oxododecanoyl-[acp] <=> (3R)-3-Hydroxydodecanoyl-[acyl-carrier protein]. (3R)-3-Hydroxydodecanoyl-[acyl-carrier protein] + NADP+ <=> 3-Oxododecanoyl-[acp] + NADPH + H+ (R04964, EC 1.1.1.100). Catalysed by 3-oxoacyl-[acyl-carrier protein] reductase: fabG, PERMA_1399.
19) (3R)-3-Hydroxydodecanoyl-[acyl-carrier protein] <=> trans-Dodec-2-enoyl-[acp]. (3R)-3-Hydroxydodecanoyl-[acyl-carrier protein] <=> trans-Dodec-2-enoyl-[acp] + H2O (R04965, EC 4.2.1.59). Catalysed by 3-hydroxyacyl-[acyl-carrier-protein] dehydratase: fabZ.
20) trans-Dodec-2-enoyl-[acp] <=> Dodecanoyl-[acyl-carrier protein]. Dodecanoyl-[acyl-carrier protein] + NAD+ <=> trans-Dodec-2-enoyl-[acp] + NADH + H+ (R04724, EC 1.3.1.9). Catalysed by enoyl-[acyl-carrier protein] reductase I: PERMA_1874. Alternatively: Dodecanoyl-[acyl-carrier protein] + NADP+ <=> trans-Dodec-2-enoyl-[acp] + NADPH + H+ (R04725, EC 1.3.1.10). Catalysed by enoyl-[acyl-carrier protein] reductase I: PERMA_1874.
21) Dodecanoyl-[acyl-carrier protein] + Malonyl-[acyl-carrier protein] => 3-Oxotetradecanoyl-[acp]. Dodecanoyl-[acyl-carrier protein] + Malonyl-[acyl-carrier protein] <=> 3-Oxotetradecanoyl-[acp] + CO2 + Acyl-carrier protein (R04726, EC 2.3.1.179). Catalysed by 3-oxoacyl-[acyl-carrier-protein] synthase II: fabF.
22) 3-Oxotetradecanoyl-[acp] <=> (3R)-3-Hydroxytetradecanoyl-[acyl-carrier protein]. (3R)-3-Hydroxytetradecanoyl-[acyl-carrier protein] + NADP+ <=> 3-Oxotetradecanoyl-[acp] + NADPH + H+ (R04566, EC 1.1.1.100). Catalysed by 3-oxoacyl-[acyl-carrier protein] reductase: fabG, PERMA_1399.
23) (3R)-3-Hydroxytetradecanoyl-[acyl-carrier protein] <=> trans-Tetradec-2-enoyl-[acp]. (3R)-3-Hydroxytetradecanoyl-[acyl-carrier protein] <=> trans-Tetradec-2-enoyl-[acp] + H2O (R04568, EC 4.2.1.59). Catalysed by 3-hydroxyacyl-[acyl-carrier-protein] dehydratase: fabZ.
24) trans-Tetradec-2-enoyl-[acp] <=> Tetradecanoyl-[acp]. Tetradecanoyl-[acp] + NAD+ <=> trans-Tetradec-2-enoyl-[acp] + NADH + H+ (R04966, EC 1.3.1.9). Catalysed by enoyl-[acyl-carrier protein] reductase I: PERMA_1874. Alternatively: Tetradecanoyl-[acp] + NADP+ <=> trans-Tetradec-2-enoyl-[acp] + NADPH + H+ (R04967, EC 1.3.1.10). Catalysed by enoyl-[acyl-carrier protein] reductase I: PERMA_1874.
25) Tetradecanoyl-[acp] + Malonyl-[acyl-carrier protein] => 3-Oxohexadecanoyl-[acp]. Tetradecanoyl-[acp] + Malonyl-[acyl-carrier protein] <=> 3-Oxohexadecanoyl-[acp] + CO2 + Acyl-carrier protein (R04968, EC 2.3.1.179). Catalysed by 3-oxoacyl-[acyl-carrier-protein] synthase II: fabF.
26) 3-Oxohexadecanoyl-[acp] <=> (3R)-3-Hydroxypalmitoyl-[acyl-carrier protein]. (3R)-3-Hydroxypalmitoyl-[acyl-carrier protein] + NADP+ <=> 3-Oxohexadecanoyl-[acp] + NADPH + H+ (R04543, EC 1.1.1.100). Catalysed by 3-oxoacyl-[acyl-carrier protein] reductase: fabG, PERMA_1399.
27) (3R)-3-Hydroxypalmitoyl-[acyl-carrier protein] <=> trans-Hexadec-2-enoyl-[acp]. (3R)-3-Hydroxypalmitoyl-[acyl-carrier protein] <=> trans-Hexadec-2-enoyl-[acp] + H2O (R04544, EC 4.2.1.59). Catalysed by 3-hydroxyacyl-[acyl-carrier-protein] dehydratase: fabZ.
28) trans-Hexadec-2-enoyl-[acp] <=> Hexadecanoyl-[acp]. Hexadecanoyl-[acp] + NAD+ <=> trans-Hexadec-2-enoyl-[acp] + NADH + H+ (R04969, EC 1.3.1.9). Catalysed by enoyl-[acyl-carrier protein] reductase I: PERMA_1874. Alternatively: Hexadecanoyl-[acp] + NADP+ <=> trans-Hexadec-2-enoyl-[acp] + NADPH + H+ (R04970, EC 1.3.1.10). Catalysed by enoyl-[acyl-carrier protein] reductase I: PERMA_1874.

## Fatty acid biosynthesis, initiation (module M00082, complete in this genome)
1) Acetyl-CoA <=> Malonyl-CoA. ATP + Acetyl-CoA + HCO3- <=> ADP + Orthophosphate + Malonyl-CoA (R00742, EC 6.4.1.2). Catalysed by acetyl-CoA carboxylase, biotin carboxylase subunit: accC_1 (PERMA_1507); acetyl-CoA carboxylase carboxyl transferase subunit alpha: accA (PERMA_0043); acetyl-CoA carboxylase carboxyl transferase subunit beta: accD (PERMA_1848); acetyl-CoA carboxylase biotin carboxyl carrier protein: accB (PERMA_1083).
2) Malonyl-CoA => Malonyl-[acyl-carrier protein]. Malonyl-CoA + Acyl-carrier protein <=> CoA + Malonyl-[acyl-carrier protein] (R01626, EC 2.3.1.39). Catalysed by [acyl-carrier-protein] S-malonyltransferase: fabD (PERMA_0648).
3) From the substrate of step 1: Acetyl-CoA => Acetyl-[acyl-carrier protein]. Reaction R01624. No gene is listed for this step.
4) Acetyl-[acyl-carrier protein] + Malonyl-[acyl-carrier protein] => Acetoacetyl-[acp]. Reaction R04355 (fabF), as in step 1 of module M00083.
  Alternative to steps 3-4: Acetyl-CoA + Malonyl-[acyl-carrier protein] => Acetoacetyl-[acp]. Acetyl-CoA + Malonyl-[acyl-carrier protein] <=> Acetoacetyl-[acp] + CoA + CO2 (R10707, EC 2.3.1.180). Catalysed by 3-oxoacyl-[acyl-carrier-protein] synthase III: PERMA_0761.

## Further reactions
  Hexadecanoic acid => Palmitoyl-CoA. ATP + Hexadecanoic acid + CoA <=> AMP + Palmitoyl-CoA + Diphosphate (R01280, EC 6.2.1.3). Catalysed by long-chain-fatty-acid---CoA ligase: PERMA_1167, PERMA_1924.
  Acyl-[acyl-carrier protein] + Malonyl-[acyl-carrier protein] => 3-Oxoacyl-[acyl-carrier protein]. Acyl-[acyl-carrier protein] + Malonyl-[acyl-carrier protein] <=> 3-Oxoacyl-[acyl-carrier protein] + CO2 + Acyl-carrier protein (R02768, EC 2.3.1.179). Catalysed by 3-oxoacyl-[acyl-carrier-protein] synthase II: fabF.
  3-Oxoacyl-[acyl-carrier protein] <=> (3R)-3-Hydroxyacyl-[acyl-carrier protein]. (3R)-3-Hydroxyacyl-[acyl-carrier protein] + NADP+ <=> 3-Oxoacyl-[acyl-carrier protein] + NADPH + H+ (R02767, EC 1.1.1.100). Catalysed by 3-oxoacyl-[acyl-carrier protein] reductase: fabG, PERMA_1399.
  (3R)-3-Hydroxyacyl-[acyl-carrier protein] <=> trans-2,3-Dehydroacyl-[acyl-carrier protein]. (3R)-3-Hydroxyacyl-[acyl-carrier protein] <=> trans-2,3-Dehydroacyl-[acyl-carrier protein] + H2O (R10208, EC 4.2.1.59). Catalysed by 3-hydroxyacyl-[acyl-carrier-protein] dehydratase: fabZ.
  trans-2,3-Dehydroacyl-[acyl-carrier protein] <=> Acyl-[acyl-carrier protein]. Acyl-[acyl-carrier protein] + NAD+ <=> trans-2,3-Dehydroacyl-[acyl-carrier protein] + NADH + H+ (R01403, EC 1.3.1.9). Catalysed by enoyl-[acyl-carrier protein] reductase I: PERMA_1874.
  trans-2,3-Dehydroacyl-[acyl-carrier protein] <=> Acyl-[acyl-carrier protein]. Acyl-[acyl-carrier protein] + NADP+ <=> trans-2,3-Dehydroacyl-[acyl-carrier protein] + NADPH + H+ (R01404, EC 1.3.1.10). Catalysed by enoyl-[acyl-carrier protein] reductase I: PERMA_1874.
  Hexadecanoyl-[acp] + Malonyl-[acyl-carrier protein] => 3-Oxostearoyl-[acp]. Hexadecanoyl-[acp] + Malonyl-[acyl-carrier protein] <=> 3-Oxostearoyl-[acp] + Acyl-carrier protein + CO2 (R07762, EC 2.3.1.179). Catalysed by 3-oxoacyl-[acyl-carrier-protein] synthase II: fabF.
  3-Oxostearoyl-[acp] <=> (3R)-3-Hydroxyoctadecanoyl-[acyl-carrier protein]. 3-Oxostearoyl-[acp] + NADPH + H+ <=> (3R)-3-Hydroxyoctadecanoyl-[acyl-carrier protein] + NADP+ (R07763, EC 1.1.1.100). Catalysed by 3-oxoacyl-[acyl-carrier protein] reductase: fabG, PERMA_1399.
  (3R)-3-Hydroxyoctadecanoyl-[acyl-carrier protein] <=> (2E)-Octadecenoyl-[acp]. (3R)-3-Hydroxyoctadecanoyl-[acyl-carrier protein] <=> (2E)-Octadecenoyl-[acp] + H2O (R07764, EC 2.3.1.-, 4.2.1.-). Catalysed by 3-hydroxyacyl-[acyl-carrier-protein] dehydratase: fabZ.
  (2E)-Octadecenoyl-[acp] <=> Octadecanoyl-[acyl-carrier protein]. (2E)-Octadecenoyl-[acp] + NADH + H+ <=> Octadecanoyl-[acyl-carrier protein] + NAD+ (R07765, EC 1.3.1.9). Catalysed by enoyl-[acyl-carrier protein] reductase I: PERMA_1874.
  Long-chain fatty acid => Long-chain acyl-CoA. ATP + Long-chain fatty acid + CoA <=> AMP + Diphosphate + Long-chain acyl-CoA (R00390, EC 6.2.1.3). Catalysed by long-chain-fatty-acid---CoA ligase: PERMA_1167, PERMA_1924.

## Other genes on the map
  acpP (PERMA_0508): acyl carrier protein [K02078]

## Modules complete in this genome
  beta-Oxidation, acyl-CoA synthesis (M00086)
  Fatty acid biosynthesis, initiation (M00082)
  Fatty acid biosynthesis, elongation (M00083)
